MapMan bin: Cell cycle organisation > organellar DNA replication > genome stability maintenance
Species: Gossypium hirsutum
Database: MapMan bin assignment (PLAZA 5.0)
Identifier: 13.5.8
Parent bin: Cell cycle organisation > organellar DNA replication
Child terms with annotated genes: Cell cycle organisation > organellar DNA replication > genome stability maintenance > recombinase (RecA) (10); Cell cycle organisation > organellar DNA replication > genome stability maintenance > DNA translocase (RecG) (2); Cell cycle organisation > organellar DNA replication > genome stability maintenance > RecA-activity modulator (RecX) (2); Cell cycle organisation > organellar DNA replication > genome stability maintenance > RecA-activity effector (RadA) (2); Cell cycle organisation > organellar DNA replication > genome stability maintenance > regulatory factor (MSH1) (2)

Cell cycle organisation > organellar DNA replication > genome stability maintenance > recombinase (RecA) (10):
Gohir.A13G193100 Gohir.A11G136200 Gohir.A11G309400 Gohir.A01G037200 Gohir.D13G198400 Gohir.D01G024500 Gohir.D06G072000 Gohir.A06G073300 Gohir.D11G324800 Gohir.A12G037500

Cell cycle organisation > organellar DNA replication > genome stability maintenance > DNA translocase (RecG) (2):
Gohir.A03G121000, Gohir.D02G144400

Cell cycle organisation > organellar DNA replication > genome stability maintenance > RecA-activity modulator (RecX) (2):
Gohir.D05G385400 Gohir.A04G004500

Cell cycle organisation > organellar DNA replication > genome stability maintenance > RecA-activity effector (RadA) (2):
- Gohir.D10G066200
- Gohir.A10G064700

Cell cycle organisation > organellar DNA replication > genome stability maintenance > regulatory factor (MSH1) (2):
Gohir.D09G232000, Gohir.A09G230900
